Carbohydrate metabolism

Organism: Setaria italica
Source: Plant Reactome R-SIT-2883407; GO: carbohydrate metabolic process (GO:0005975)

Inferred computationally, by protein orthology, from the curated rice pathway; names of forms and residue numbers follow that pathway's proteins.

Parent pathway: Metabolism and regulation
Contains the pathways:
- CMP-KDO biosynthesis II (from D-arabinose 5-phosphate)
- Cytosolic glycolysis
- Plastid glycolysis
- Calvin cycle
- Dolichyl-diphosphooligosaccharide biosynthesis
- Stachyose biosynthesis
- Cellulose biosynthesis
- Starch biosynthesis
- Sucrose biosynthesis
- GDP-D-rhamnose biosynthesis
- GDP-L-fucose biosynthesis I (from GDP-D-mannose)
- GDP-mannose metabolism
- Peptidoglycan biosynthesis I
- UDP-D-glucuronate biosynthesis (from myo-inositol)
- UDP-D-xylose biosynthesis
- UDP-L-arabinose biosynthesis and transport
- UDP-D-apiose biosynthesis
- Fructan biosynthesis
- Galactose degradation II
- Glycerol degradation I
- Mannose degradation
- Trehalose biosynthesis I
- Trehalose degradation II
- Xylan biosynthesis
- Xyloglucan biosynthesis
- Xylogalacturonan biosynthesis
- Xylose degradation

Genes (sub-pathways included) (177): LOC101752538, LOC101752582, LOC101752753, LOC101753539, LOC101754103, LOC101754112, LOC101754303, LOC101754411, LOC101754475, LOC101754478, LOC101754626, LOC101755255, LOC101755337, LOC101755351, LOC101755994, LOC101756517, LOC101756625, LOC101756687, LOC101757529, LOC101757634, LOC101758539, LOC101758779, LOC101758844, LOC101759107, LOC101759117, LOC101759310, LOC101759360, LOC101759361, LOC101759423, LOC101759525, LOC101759783, LOC101760061, LOC101760295, LOC101760433, LOC101760600, LOC101760718, LOC101760861, LOC101761271, LOC101761352, LOC101761472, LOC101761721, LOC101761856, LOC101761955, LOC101762476, LOC101762615, LOC101762694, LOC101762784, LOC101763225, LOC101763632, LOC101763655, LOC101763679, LOC101763690, LOC101764402, LOC101764636, LOC101765110, LOC101765389, LOC101765933, LOC101766918, LOC101767021, LOC101767353, LOC101767423, LOC101767463, LOC101767588, LOC101767988, LOC101768017, LOC101768265, LOC101768349, LOC101768534, LOC101768634, LOC101768642, LOC101768666, LOC101768734, LOC101768770, LOC101768835, LOC101768862, LOC101769024, LOC101769163, LOC101769306, LOC101769336, LOC101769822, LOC101769886, LOC101769910, LOC101770114, LOC101770201, LOC101770259, LOC101770526, LOC101770545, LOC101771019, LOC101771463, LOC101771498, LOC101771675, LOC101771821, LOC101772761, LOC101773317, LOC101773530, LOC101773690, LOC101773944, LOC101774039, LOC101774062, LOC101774339, LOC101774460, LOC101774537, LOC101774619, LOC101774746, LOC101774772, LOC101774804, LOC101775181, LOC101775263, LOC101775268, LOC101775721, LOC101775749, LOC101775889, LOC101775894, LOC101775926, LOC101776231, LOC101777020, LOC101777281, LOC101777287, LOC101777394, LOC101777690, LOC101777919, LOC101778098, LOC101778660, LOC101778895, LOC101778906, LOC101779430, LOC101779479, LOC101779742, LOC101780186, LOC101780455, LOC101780794, LOC101780876, LOC101780902, LOC101781146, LOC101781208, LOC101781445, LOC101781780, LOC101782278, LOC101782637, LOC101782682, LOC101782855, LOC101783222, LOC101783587, LOC101783622, LOC101784175, LOC101784716, LOC101784778, LOC101784782, LOC101784886, LOC101784948, LOC101785034, LOC101785561, LOC101785620, LOC101785967, LOC101785973, LOC101786142, LOC101786189, LOC101786191, LOC101786399, LOC101786779, LOC101786833, LOC101786898, LOC101786924, LOC106804126, SETIT_005011mg, SETIT_007894mg, SETIT_012193mg, SETIT_013108mg, SETIT_0132772mg, SETIT_013282mg, SETIT_0163032mg, SETIT_016350mg, SETIT_025099mg, SETIT_026397mg, SETIT_029154mg, SETIT_031983mg, WAXY